Prostacyclin receptor (Ptgir, UniProt P43253)

Organism: Rattus norvegicus

Function
Receptor for prostacyclin (prostaglandin I2 or PGI2). The activity of this receptor is mediated by G(s) proteins which activate adenylate cyclase.

Transport
Prostaglandin I2: Extracellular Space => Cytosol; transporter in Cell Membrane

Reactions it takes part in
Prostacyclin receptor + Guanosine triphosphate => Prostacyclin receptor + Guanosine diphosphate + Guanine nucleotide-binding protein alpha + Guanine nucleotide-binding protein gamma-beta; catalysed by Guanine nucleotide-binding protein alpha-beta-gamma